# Teichoic acid biosynthesis - Streptococcus dysgalactiae subsp. equisimilis RE378
KEGG pathway sda00552
Organism: Streptococcus dysgalactiae subsp. equisimilis RE378 (Prokaryotes > Bacteria > Bacilli > Streptococcus)
Derived from the reference map by orthology, which does not show that the pathway is active here.
Class: Metabolism > Glycan biosynthesis and metabolism

Teichoic acids (TAs) are a class of cell surface glycopolymers found in the cell wall of Gram-positive bacteria. They are anionic polymers consisting of glycerol phosphate (GroP) or ribitol phosphate (RboP) repeat units linked by phosphodiester bonds. There are two types of teichoic acids: wall teichoic acid (WTA), which is attached to peptidoglycan by a disaccharide linkage unit, and lipoteichoic acid (LTA), which is attached to the plasma membrane by the Glc-DAG anchor. The repat units of both WTA and LTA may further be modified by glycosyl residues and/or D-alanine esters, generating structural variations.

Reactions:
* di-trans,poly-cis-Undecaprenyl diphosphate => di-trans,poly-cis-Undecaprenyl phosphate. di-trans,poly-cis-Undecaprenyl diphosphate + H2O <=> di-trans,poly-cis-Undecaprenyl phosphate + Orthophosphate (R05627, EC 3.6.1.27). Catalysed by undecaprenyl-diphosphatase: bacA (GGS_0332).
* D-Alanine + (DAG)1 (Glc)2 (GlcNAc)1 (Gro)2 (*)1 (P)2 => (Ala)1 (DAG)1 (Glc)2 (GlcNAc)1 (Gro)2 (*)1 (P)2. ATP + D-Alanine + G13185 <=> AMP + Diphosphate + G13186 (R12812, EC 6.1.1.13). Catalysed by D-alanine--poly(phosphoribitol) ligase subunit 1: dltA (GGS_1190); membrane protein involved in D-alanine export: dltB (GGS_1189); D-alanine transfer protein: dltD (GGS_1188).
* D-Alanine + (DAG)1 (Gal)2 (Glc)1 (Gro)2 (*)1 (P)2 => (Ala)1 (DAG)1 (Gal)2 (Glc)1 (Gro)2 (*)1 (P)2. ATP + D-Alanine + G13192 <=> AMP + Diphosphate + G13193 (R12904, EC 6.1.1.13). Catalysed by D-alanine--poly(phosphoribitol) ligase subunit 1: dltA; membrane protein involved in D-alanine export: dltB; D-alanine transfer protein: dltD.
* UDP-N-acetyl-D-glucosamine + di-trans,poly-cis-Undecaprenyl phosphate => N-Acetyl-alpha-D-glucosaminyl-diphospho-ditrans,octacis-undecaprenol. UDP-N-acetyl-D-glucosamine + di-trans,poly-cis-Undecaprenyl phosphate <=> N-Acetyl-alpha-D-glucosaminyl-diphospho-ditrans,octacis-undecaprenol + UMP (R12859, EC 2.7.8.33). Catalysed by UDP-GlcNAc:undecaprenyl-phosphate/decaprenyl-phosphate GlcNAc-1-phosphate transferase: rgpG (GGS_0334).
* D-Alanine + alpha-Glycosylated WTA => (Ala)1 (Glc)1 (GlcNAc)1 (Gro)2 (ManNAc)1 (*)1 (P)2 (PP-Und)1. ATP + D-Alanine + alpha-Glycosylated WTA <=> AMP + Diphosphate + G13180 (R12863, EC 6.1.1.13). Catalysed by D-alanine--poly(phosphoribitol) ligase subunit 1: dltA; membrane protein involved in D-alanine export: dltB; D-alanine transfer protein: dltD.
* D-Alanine + beta-Glycosylated WTA => (Ala)1 (Glc)1 (GlcNAc)1 (Gro)1 (ManNAc)1 (Rib-ol)2 (*)1 (P)3 (PP-Und)1. ATP + D-Alanine + beta-Glycosylated WTA <=> AMP + Diphosphate + G13171 (R12867, EC 6.1.1.13). Catalysed by D-alanine--poly(phosphoribitol) ligase subunit 1: dltA; membrane protein involved in D-alanine export: dltB; D-alanine transfer protein: dltD.
* D-Alanine + alpha-O-GlcNAcylated WTA => (Ala)1 (GlcNAc)2 (Gro)2 (ManNAc)1 (Rib-ol)1 (*)1 (P)3 (PP-Und)1. ATP + D-Alanine + alpha-O-GlcNAcylated WTA <=> AMP + Diphosphate + G13175 (R12871, EC 6.1.1.13). Catalysed by D-alanine--poly(phosphoribitol) ligase subunit 1: dltA; membrane protein involved in D-alanine export: dltB; D-alanine transfer protein: dltD.
* D-Alanine + beta-O-GlcNAcylated WTA => (Ala)1 (GlcNAc)2 (Gro)2 (ManNAc)1 (Rib-ol)1 (*)1 (P)3 (PP-Und)1. ATP + D-Alanine + beta-O-GlcNAcylated WTA <=> AMP + Diphosphate + G13177 (R12873, EC 6.1.1.13). Catalysed by D-alanine--poly(phosphoribitol) ligase subunit 1: dltA; membrane protein involved in D-alanine export: dltB; D-alanine transfer protein: dltD.
* D-Alanine + (GlcNAc)2 (Gro)2 (ManNAc)1 (Rib-ol)1 (*)1 (P)3 (PP-Und)1 => (Ala)1 (GlcNAc)2 (Gro)2 (ManNAc)1 (Rib-ol)1 (*)1 (P)3 (PP-Und)1. ATP + D-Alanine + G13178 <=> AMP + Diphosphate + G13179 (R12875, EC 6.1.1.13). Catalysed by D-alanine--poly(phosphoribitol) ligase subunit 1: dltA; membrane protein involved in D-alanine export: dltB; D-alanine transfer protein: dltD.
* Phosphatidylglycerol + Glc2-DAG => GroP-Glc2DAG. Phosphatidylglycerol + Glc2-DAG <=> 1,2-Diacyl-sn-glycerol + GroP-Glc2DAG (R12900, EC 2.7.8.20). Catalysed by lipoteichoic acid synthase: GGS_0744.
* Phosphatidylglycerol + GroP-Glc2DAG => Polyglycerolphosphate lipoteichoic acid. n Phosphatidylglycerol + GroP-Glc2DAG <=> n 1,2-Diacyl-sn-glycerol + Polyglycerolphosphate lipoteichoic acid (R12901). Catalysed by lipoteichoic acid synthase: GGS_0744.
* UDP-D-glucose + 1,2-Diacyl-sn-glycerol => alpha-Glc-DAG. UDP-D-glucose + 1,2-Diacyl-sn-glycerol <=> UDP + alpha-Glc-DAG (R12902, EC 2.4.1.337). Catalysed by 1,2-diacylglycerol 3-alpha-glucosyltransferase: GGS_0524.
* Phosphatidylglycerol + GroP-Gal-Glc-DAG => Polyglycerolphosphate lipoteichoic acid. n Phosphatidylglycerol + GroP-Gal-Glc-DAG <=> n 1,2-Diacyl-sn-glycerol + Polyglycerolphosphate lipoteichoic acid (R12813). Catalysed by lipoteichoic acid synthase: GGS_0744.

Other genes on the map:
* GGS_1264: putative PBP 5 synthesis repressor [K01005; EC 2.7.8.-]
* GGS_1620: transcriptional regulator, LytR family [K01005; EC 2.7.8.-]
